Organism: Zoysia japonica ssp. nagirizaki
Source: MapMan bin assignment (PLAZA 5.0)

Genes assigned to this bin (45):
Zjn_sc00007.1.g10760.1.sm.mkhc, Zjn_sc00106.1.g01580.1.am.mk, Zjn_sc00036.1.g01010.1.am.mk, Zjn_sc00002.1.g09440.1.am.mk, Zjn_sc00018.1.g04120.1.am.mk, Zjn_sc00007.1.g06000.1.sm.mkhc, Zjn_sc00004.1.g06010.1.sm.mk, Zjn_sc00015.1.g00820.1.sm.mkhc, Zjn_sc00032.1.g00480.1.am.mk, Zjn_sc00033.1.g01690.1.am.mk, Zjn_sc00091.1.g00660.1.sm.mkhc, Zjn_sc00003.1.g09190.1.sm.mkhc, Zjn_sc00064.1.g01020.1.am.mk, Zjn_sc00008.1.g01540.1.sm.mk, Zjn_sc00100.1.g00540.1.am.mk, Zjn_sc00037.1.g04510.1.am.mk, Zjn_sc00045.1.g03990.1.am.mk, Zjn_sc00002.1.g13170.1.am.mk, Zjn_sc00122.1.g00890.1.am.mk, Zjn_sc00059.1.g00220.1.sm.mkhc, Zjn_sc00067.1.g02730.1.am.mk, Zjn_sc00002.1.g11450.1.sm.mkhc, Zjn_sc00018.1.g02880.1.am.mk, Zjn_sc00004.1.g06420.1.sm.mkhc, Zjn_sc00022.1.g07120.1.sm.mkhc,
Zjn_sc00053.1.g02440.1.sm.mkhc, Zjn_sc00003.1.g11080.1.am.mk, Zjn_sc00022.1.g02500.1.sm.mkhc, Zjn_sc00039.1.g00470.1.am.mkhc, Zjn_sc00049.1.g00120.1.sm.mk, Zjn_sc00068.1.g02030.1.sm.mk, Zjn_sc00001.1.g05700.1.am.mk, Zjn_sc00003.1.g07410.1.sm.mkhc, Zjn_sc00002.1.g12150.1.sm.mkhc, Zjn_sc00049.1.g00150.1.am.mk, Zjn_sc00003.1.g09940.1.sm.mkhc, Zjn_sc00056.1.g03700.1.sm.mk, Zjn_sc00039.1.g04510.1.am.mk, Zjn_sc00039.1.g01700.1.am.mk, Zjn_sc00008.1.g09890.1.am.mk, Zjn_sc00067.1.g02780.1.sm.mk, Zjn_sc00033.1.g00620.1.sm.mk, Zjn_sc00059.1.g02170.1.am.mkhc, Zjn_sc00050.1.g01390.1.am.mkhc, Zjn_sc00106.1.g00640.1.sm.mk

MapMan bin: RNA biosynthesis > transcriptional regulation > Homeobox  transcription factor superfamily > transcription factor (HD-ZIP I/II)
Identifier: 15.5.3.1
Parent bin: RNA biosynthesis > transcriptional regulation > Homeobox  transcription factor superfamily
